SH3GL2: predicted functional interactions
Reactome functional interaction network. Organism: Homo sapiens.

SH3GL2 has a predicted functional interaction (classifier score) with DNM3 (0.95), SH3GL3 (0.92).